Cobalamine/B12 biosynthesis in Oryzomicrobium terrae TPP412

Genome GCF_008274805.1 (Betaproteobacteria); 18 of 24 orthologous groups present.

- CysG, Uroporphyrinogen-III C-methyltransferase (COG0007; EC 2.1.1.107): OTERR_RS10720 (WP_149425741.1, 285 aa)
- CobF, Precorrin-2 methylase (COG2243; EC 2.1.1.130): OTERR_RS08265 (WP_149425438.1, 261 aa)
- CobJ, Precorrin-3B methylase (COG1010; EC 2.1.1.131): OTERR_RS08280 (WP_149425441.1, 335 aa)
- CobM, Precorrin-4 methylase (COG2875; EC 2.1.1.133;EC 2.1.1.271): OTERR_RS08240 (WP_149425433.1, 267 aa)
- CobL, Precorrin-6B methylase 1 (COG2241; EC 2.1.1.132): OTERR_RS08260 (WP_149425437.1, 430 aa)
- CobL, Precorrin-6B methylase 2 (COG2242; EC 2.1.1.132): OTERR_RS08260 (WP_149425437.1, 430 aa), OTERR_RS14160 (WP_187775250.1, 290 aa)
- CobH, Precorrin-8X methylmutase CbiC/CobH (COG2082; EC 5.4.99.61): OTERR_RS08250 (WP_149425435.1, 226 aa)
- CobB, Cobyrinic acid a,c-diamide synthase (COG1797; EC 6.3.5.9;EC6.3.5.11): OTERR_RS15185 (WP_187775263.1, 434 aa)
- BtuR, ATP:corrinoid adenosyltransferase (COG2109; EC 2.5.1.17): OTERR_RS15180 (WP_149426282.1, 226 aa)
- PduO, Cob(II)alamin adenosyltransferase (COG2096; EC 2.5.1.17): OTERR_RS11685 (WP_054621199.1, 189 aa)
- CobQ, Cobyric acid synthase (COG1492; EC 6.3.5.10): OTERR_RS14820 (WP_223116071.1, 505 aa)
- CbiB, Cobalamin biosynthesis protein CobD/CbiB (COG1270; EC 6.3.1.10): OTERR_RS10620 (WP_054620380.1, 329 aa), OTERR_RS14825 (WP_187775260.1, 341 aa)
- CobU, Adenosyl cobinamide kinase/adenosyl cobinamide phosphate guanylyltransferase (COG2087; EC 2.7.7.62;EC 2.7.1.156): OTERR_RS14775 (WP_149426228.1, 213 aa)
- CobS, Cobalamin synthase CobS (adenosylcobinamide-GDP ribazoletransferase) (COG0368; EC 2.7.8.26): OTERR_RS14765 (WP_187775258.1, 260 aa)
- SirB, Sirohydrochlorin ferrochelatase (COG2138; EC 4.99.1.3): OTERR_RS04895 (WP_149425032.1, 129 aa), OTERR_RS08245 (WP_149425434.1, 321 aa)
- CbiG, Cobalt-precorrin 5A hydrolase (COG2073; EC 3.7.1.12): OTERR_RS08270 (WP_149425439.1, 258 aa), OTERR_RS08275 (WP_149425440.1, 135 aa)
- CbiD, Cobalt-precorrin-5B methyltransferase (COG1903; EC 2.1.1.195): OTERR_RS08255 (WP_149425436.1, 401 aa)
- CobT, NaMN:DMB phosphoribosyltransferase (COG2038; EC 2.4.2.21): OTERR_RS14770 (WP_149426227.1, 354 aa)
Not found in this genome: CobK (COG2099), CobN (COG1429), CobT2 (COG4547), CobY (COG2266), CbiK (COG4822), CbiZ (COG1865)
